# Propanoate metabolism - Pseudomonas hamedanensis
KEGG pathway phv00640
Organism: Pseudomonas hamedanensis (Prokaryotes > Bacteria > other Gammaproteobacteria > Pseudomonas)
Derived from the reference map by orthology, which does not show that the pathway is active here.
Class: Metabolism > Carbohydrate metabolism

## Methylcitrate cycle (module M00982, complete in this genome)
1. Oxaloacetate + Propanoyl-CoA <=> 2-Methylcitrate. 2-Methylcitrate + CoA <=> Propanoyl-CoA + Oxaloacetate + H2O (R00931, EC 2.3.3.5). Catalysed by 2-methylcitrate synthase: prpC (HU739_008760).
2. 2-Methylcitrate => 2-Methyl-trans-aconitate. 2-Methylcitrate <=> 2-Methyl-trans-aconitate + H2O (R11263, EC 4.2.1.117). Catalysed by 2-methylcitrate dehydratase (2-methyl-trans-aconitate forming): acnD (HU739_008755).
3. 2-Methyl-trans-aconitate <=> (Z)-But-2-ene-1,2,3-tricarboxylate (R11264, EC 5.3.3.-). Catalysed by 2-methylaconitate isomerase: prpF (HU739_008750).
- Alternative to steps 2-3: 2-Methylcitrate => (Z)-But-2-ene-1,2,3-tricarboxylate. 2-Methylcitrate <=> (Z)-But-2-ene-1,2,3-tricarboxylate + H2O (R04424, EC 4.2.1.79). Catalysed by 2-methylcitrate dehydratase: prpD (HU739_008745).
4. (Z)-But-2-ene-1,2,3-tricarboxylate <=> (2S,3R)-3-Hydroxybutane-1,2,3-tricarboxylate. (2S,3R)-3-Hydroxybutane-1,2,3-tricarboxylate <=> (Z)-But-2-ene-1,2,3-tricarboxylate + H2O (R04425, EC 4.2.1.99). Catalysed by aconitate hydratase 2 / 2-methylisocitrate dehydratase: acnB (HU739_002140).
5. (2S,3R)-3-Hydroxybutane-1,2,3-tricarboxylate <=> Succinate. (2S,3R)-3-Hydroxybutane-1,2,3-tricarboxylate <=> Pyruvate + Succinate (R00409, EC 4.1.3.30). Catalysed by methylisocitrate lyase: prpB (HU739_008765).
6. Succinate => Fumarate. Quinone + Succinate <=> Hydroquinone + Fumarate (R02164, EC 1.3.5.1). Catalysed by succinate dehydrogenase flavoprotein subunit: sdhA (HU739_009545); succinate dehydrogenase iron-sulfur subunit: HU739_009540; succinate dehydrogenase cytochrome b subunit: sdhC (HU739_009555); succinate dehydrogenase membrane anchor subunit: sdhD (HU739_009550).
7. Fumarate => (S)-Malate. (S)-Malate <=> Fumarate + H2O (R01082, EC 4.2.1.2). Catalysed by fumarate hydratase, class I: HU739_022960; fumarate hydratase, class II: HU739_013245, HU739_021065.
8. (S)-Malate => Oxaloacetate. (S)-Malate + Quinone <=> Oxaloacetate + Hydroquinone (R00361, EC 1.1.5.4). Catalysed by malate dehydrogenase (quinone): mqo (HU739_006830), mqo (HU739_007055), mqo (HU739_024285).

## Further reactions
- Propanoyl-CoA <=> Propenoyl-CoA. Electron-transferring flavoprotein + Propanoyl-CoA <=> Reduced electron-transferring flavoprotein + Propenoyl-CoA (R04432, EC 1.3.8.1). Catalysed by butyryl-CoA dehydrogenase: HU739_004555.
- Propenoyl-CoA <=> 3-Hydroxypropionyl-CoA. 3-Hydroxypropionyl-CoA <=> Propenoyl-CoA + H2O (R03045, EC 4.2.1.17). Catalysed by enoyl-CoA hydratase: HU739_004550; 3-hydroxyacyl-CoA dehydrogenase / enoyl-CoA hydratase / 3-hydroxybutyryl-CoA epimerase: HU739_008890; 3-hydroxyacyl-CoA dehydrogenase / enoyl-CoA hydratase / 3-hydroxybutyryl-CoA epimerase / enoyl-CoA isomerase: fadB (HU739_000220).
- 3-Oxopropanoate => Acetyl-CoA. 3-Oxopropanoate + CoA + NAD+ <=> Acetyl-CoA + CO2 + NADH + H+ (R00705, EC 1.2.1.18, 1.2.1.27). Catalysed by malonate-semialdehyde dehydrogenase (acetylating) / methylmalonate-semialdehyde dehydrogenase: HU739_014035, HU739_014110.
- 3-Oxopropanoate => Acetyl-CoA. 3-Oxopropanoate + CoA + NADP+ <=> Acetyl-CoA + CO2 + NADPH + H+ (R00706, EC 1.2.1.18). Catalysed by malonate-semialdehyde dehydrogenase (acetylating) / methylmalonate-semialdehyde dehydrogenase: HU739_014035, HU739_014110.
- (S)-Methylmalonyl-CoA <=> (R)-Methylmalonyl-CoA. (R)-Methylmalonyl-CoA <=> (S)-Methylmalonyl-CoA (R02765, EC 5.1.99.1). Catalysed by methylmalonyl-CoA/ethylmalonyl-CoA epimerase: HU739_002925.
- Propanoyl-CoA <=> Propionyladenylate. Propionyladenylate + CoA <=> AMP + Propanoyl-CoA (R00926, EC 6.2.1.1). Catalysed by acetyl-CoA synthetase: HU739_004570, acs (HU739_022120), acs (HU739_024780).
- Propionyladenylate <=> Propanoate. ATP + Propanoate <=> Diphosphate + Propionyladenylate (R01354, EC 6.2.1.1). Catalysed by acetyl-CoA synthetase: HU739_004570, acs.
- Propanoyl phosphate <=> Propanoyl-CoA. Propanoyl-CoA + Orthophosphate <=> Propanoyl phosphate + CoA (R00921, EC 2.3.1.8). Catalysed by phosphate acetyltransferase: pta (HU739_013090).
- Thiamin diphosphate + 2-Oxobutanoate => 2-(alpha-Hydroxypropyl)thiamine diphosphate. 2-Oxobutanoate + Thiamin diphosphate <=> 2-(alpha-Hydroxypropyl)thiamine diphosphate + CO2 (R10996, EC 1.2.4.4). Catalysed by 2-oxoisovalerate dehydrogenase E1 component subunit alpha: HU739_001985; 2-oxoisovalerate dehydrogenase E1 component subunit beta: HU739_001980.
- 2-(alpha-Hydroxypropyl)thiamine diphosphate + Enzyme N6-(lipoyl)lysine <=> Enzyme N6-(S-propyldihydrolipoyl)lysine + Thiamin diphosphate (R10997, EC 1.2.4.4). Catalysed by 2-oxoisovalerate dehydrogenase E1 component subunit alpha: HU739_001985; 2-oxoisovalerate dehydrogenase E1 component subunit beta: HU739_001980.
- Enzyme N6-(S-propyldihydrolipoyl)lysine => Enzyme N6-(dihydrolipoyl)lysine + Propanoyl-CoA. Propanoyl-CoA + Enzyme N6-(dihydrolipoyl)lysine <=> CoA + Enzyme N6-(S-propyldihydrolipoyl)lysine (R10998, EC 2.3.1.168). Catalysed by 2-oxoisovalerate dehydrogenase E2 component (dihydrolipoyl transacylase): HU739_001975.
- Enzyme N6-(dihydrolipoyl)lysine => Enzyme N6-(lipoyl)lysine. Enzyme N6-(dihydrolipoyl)lysine + NAD+ <=> Enzyme N6-(lipoyl)lysine + NADH + H+ (R07618, EC 1.8.1.4). Catalysed by dihydrolipoyl dehydrogenase: lpdA (HU739_009525), lpdA (HU739_017895), lpdA (HU739_001970).
- Propenoyl-CoA => Propanoyl-CoA. Propanoyl-CoA + NADP+ <=> Propenoyl-CoA + NADPH + H+ (R00919, EC 1.3.1.-). Catalysed by acrylyl-CoA reductase (NADPH): HU739_003430.
- 3-Oxopropanoate <=> beta-Alanine. L-Alanine + 3-Oxopropanoate <=> Pyruvate + beta-Alanine (R00907, EC 2.6.1.18). Catalysed by beta-alanine--pyruvate transaminase: HU739_014115.
- Acetyl-CoA => Malonyl-CoA. ATP + Acetyl-CoA + HCO3- <=> ADP + Orthophosphate + Malonyl-CoA (R00742, EC 6.4.1.2). Catalysed by acetyl-CoA carboxylase, biotin carboxylase subunit: accC (HU739_014440); acetyl-CoA carboxylase carboxyl transferase subunit alpha: HU739_011930; acetyl-CoA carboxylase carboxyl transferase subunit beta: accD (HU739_008090); acetyl-CoA carboxylase biotin carboxyl carrier protein: accB (HU739_014435).
- (S)-Methylmalonate semialdehyde => Propanoyl-CoA. (S)-Methylmalonate semialdehyde + CoA + NAD+ <=> Propanoyl-CoA + CO2 + NADH + H+ (R00935, EC 1.2.1.27). Catalysed by malonate-semialdehyde dehydrogenase (acetylating) / methylmalonate-semialdehyde dehydrogenase: HU739_014035, HU739_014110.
- Succinate <=> Succinyl-CoA. ATP + Succinate + CoA <=> ADP + Orthophosphate + Succinyl-CoA (R00405, EC 6.2.1.5). Catalysed by succinyl-CoA synthetase alpha subunit: sucD (HU739_009515); succinyl-CoA synthetase beta subunit: sucC (HU739_009520).

## Compounds on the reference map, across all species
Acetyl-CoA; Succinate; Thiamin diphosphate; Malonyl-CoA; Succinyl-CoA; beta-Alanine; Propanoyl-CoA; 2-Oxobutanoate; Glycerone phosphate; Propanoate; (S)-Lactate; 3-Oxopropanoate; (S)-Lactaldehyde; Propanal; Acrylic acid; Methylglyoxal; Propane-1,2-diol; (S)-Methylmalonyl-CoA; Propynoate; Lactoyl-CoA; Propenoyl-CoA; 3-Hydroxypropanoate; (R)-Methylmalonyl-CoA; Methylmalonate; 2-Methylcitrate; beta-Alanyl-CoA; Propanoyl phosphate; (Z)-But-2-ene-1,2,3-tricarboxylate; (2S,3R)-3-Hydroxybutane-1,2,3-tricarboxylate; Hydroxyacetone; 3-Hydroxypropionyl-CoA; Propane-1-ol; Propionyladenylate; 2-Hydroxybutanoic acid; 3-Oxopropionyl-CoA; (S)-Methylmalonate semialdehyde; Enzyme N6-(lipoyl)lysine; Enzyme N6-(dihydrolipoyl)lysine; 2-(alpha-Hydroxypropyl)thiamine diphosphate; Enzyme N6-(S-propyldihydrolipoyl)lysine; 2-Methyl-trans-aconitate

## Modules complete in this genome
- Methylcitrate cycle (M00982)

## Related pathways
- Glycolysis / Gluconeogenesis; Citrate cycle (TCA cycle); Glycine, serine and threonine metabolism; Cysteine and methionine metabolism; Valine, leucine and isoleucine degradation; beta-Alanine metabolism; Pyruvate metabolism; C5-Branched dibasic acid metabolism; Pantothenate and CoA biosynthesis
